Hexose metabolism in Macellibacteroides fermentans

Class: Carbohydrate metabolism. Proteins placed by automatic annotation (unreviewed entries).

Member: aldose 1-epimerase (EC 5.1.3.3). Genes: SAMN05660349_01842 (A0A1T5CCE3), SAMN05660349_02950 (A0A1T5EFF7), F5613_001817 (A0A8E1ZWF1), F5613_000496 (A0A8E1ZXG5)
  alpha-D-glucose = beta-D-glucose [RHEA:10264]
